Organism: Mus musculus (translated from human by orthology)

Regulation collected from pathway and interaction resources:
- Ar (Androgen receptor) regulates transcription of [this gene product] [HTRIdb; PMID 20610535]
- E2f4 (Transcription factor E2F4) regulates transcription of [this gene product] [HTRIdb; PMID 17531812]
- Rarb (Retinoic acid receptor beta) induces transcription of [this gene product] [DoRothEA-A, HTRI, HTRIdb, TRRUST, DoRothEA confidence A; PMID 1996113]
- Binding partners, no direction known: [this gene product] [BioGRID, HINT, HPRD, Lit-BM-17; PMID 12484756, 12196016, 12604204, 16605250, 24900320, 9018047, 21988832]; Chd3 [HPRD, SPIKE; PMID 16169070]

Target: Adh5
Identifier: P28474
Protein name: Alcohol dehydrogenase class-3